Regulon: GSMUA_Achr1G02820_001 targets
Species: Musa acuminata
Database: PlantRegMap
Method: promoter scan with the factor's binding motif, no further support

Genes with the motif in their promoter (601):
GSMUA_Achr10G04040_001, GSMUA_Achr10G04690_001, GSMUA_Achr10G04970_001, GSMUA_Achr10G05420_001, GSMUA_Achr10G08340_001, GSMUA_Achr10G09930_001, GSMUA_Achr10G10680_001, GSMUA_Achr10G11080_001, GSMUA_Achr10G12220_001, GSMUA_Achr10G12740_001, GSMUA_Achr10G14070_001, GSMUA_Achr10G14090_001, GSMUA_Achr10G14390_001, GSMUA_Achr10G14400_001, GSMUA_Achr10G14930_001, GSMUA_Achr10G15030_001, GSMUA_Achr10G16270_001, GSMUA_Achr10G16970_001, GSMUA_Achr10G17030_001, GSMUA_Achr10G17500_001, GSMUA_Achr10G17830_001, GSMUA_Achr10G18932_001, GSMUA_Achr10G19460_001, GSMUA_Achr10G19640_001, GSMUA_Achr10G19760_001,
GSMUA_Achr10G20540_001, GSMUA_Achr10G20580_001, GSMUA_Achr10G20972_001, GSMUA_Achr10G21470_001, GSMUA_Achr10G22440_001, GSMUA_Achr10G23600_001, GSMUA_Achr10G23630_001, GSMUA_Achr10G23980_001, GSMUA_Achr10G24050_001, GSMUA_Achr10G24750_001, GSMUA_Achr10G25290_001, GSMUA_Achr10G25880_001, GSMUA_Achr10G26740_001, GSMUA_Achr10G27140_001, GSMUA_Achr10G27570_001, GSMUA_Achr10G27890_001, GSMUA_Achr10G27930_001, GSMUA_Achr10G28180_001, GSMUA_Achr10G28470_001, GSMUA_Achr10G28990_001, GSMUA_Achr10G29510_001, GSMUA_Achr10G29560_001, GSMUA_Achr10G29600_001, GSMUA_Achr10G29760_001, GSMUA_Achr10G30650_001,
GSMUA_Achr10G31120_001, GSMUA_Achr11G00080_001, GSMUA_Achr11G01040_001, GSMUA_Achr11G01130_001, GSMUA_Achr11G01230_001, GSMUA_Achr11G01510_001, GSMUA_Achr11G01580_001, GSMUA_Achr11G01880_001, GSMUA_Achr11G03500_001, GSMUA_Achr11G03560_001, GSMUA_Achr11G03630_001, GSMUA_Achr11G04600_001, GSMUA_Achr11G05870_001, GSMUA_Achr11G07170_001, GSMUA_Achr11G07370_001, GSMUA_Achr11G07540_001, GSMUA_Achr11G07680_001, GSMUA_Achr11G07830_001, GSMUA_Achr11G08110_001, GSMUA_Achr11G08120_001, GSMUA_Achr11G10230_001, GSMUA_Achr11G10250_001, GSMUA_Achr11G10610_001, GSMUA_Achr11G10820_001, GSMUA_Achr11G11002_001,
GSMUA_Achr11G11490_001, GSMUA_Achr11G12500_001, GSMUA_Achr11G12790_001, GSMUA_Achr11G13140_001, GSMUA_Achr11G13930_001, GSMUA_Achr11G16780_001, GSMUA_Achr11G17860_001, GSMUA_Achr11G17910_001, GSMUA_Achr11G18400_001, GSMUA_Achr11G19680_001, GSMUA_Achr11G20800_001, GSMUA_Achr11G21220_001, GSMUA_Achr11G21540_001, GSMUA_Achr11G22050_001, GSMUA_Achr11G22200_001, GSMUA_Achr11G23000_001, GSMUA_Achr11G23660_001, GSMUA_Achr11G24590_001, GSMUA_Achr11G24710_001, GSMUA_Achr11G25240_001, GSMUA_Achr11G25550_001, GSMUA_Achr11G25630_001, GSMUA_Achr11G25900_001, GSMUA_Achr11G25910_001, GSMUA_Achr11G26072_001,
GSMUA_Achr1G00060_001, GSMUA_Achr1G00340_001, GSMUA_Achr1G00560_001, GSMUA_Achr1G00790_001, GSMUA_Achr1G01430_001, GSMUA_Achr1G01590_001, GSMUA_Achr1G02260_001, GSMUA_Achr1G02790_001, GSMUA_Achr1G02840_001, GSMUA_Achr1G03430_001, GSMUA_Achr1G05050_001, GSMUA_Achr1G05330_001, GSMUA_Achr1G05370_001, GSMUA_Achr1G06170_001, GSMUA_Achr1G06890_001, GSMUA_Achr1G08520_001, GSMUA_Achr1G10680_001, GSMUA_Achr1G10910_001, GSMUA_Achr1G11150_001, GSMUA_Achr1G11360_001, GSMUA_Achr1G12340_001, GSMUA_Achr1G13450_001, GSMUA_Achr1G13850_001, GSMUA_Achr1G16570_001, GSMUA_Achr1G16572_001,
GSMUA_Achr1G16580_001, GSMUA_Achr1G17750_001, GSMUA_Achr1G19160_001, GSMUA_Achr1G19220_001, GSMUA_Achr1G19510_001, GSMUA_Achr1G20190_001, GSMUA_Achr1G20200_001, GSMUA_Achr1G20740_001, GSMUA_Achr1G20900_001, GSMUA_Achr1G21180_001, GSMUA_Achr1G22100_001, GSMUA_Achr1G22340_001, GSMUA_Achr1G22630_001, GSMUA_Achr1G23710_001, GSMUA_Achr1G25080_001, GSMUA_Achr1G26063_001, GSMUA_Achr1G26230_001, GSMUA_Achr1G27000_001, GSMUA_Achr1G27230_001, GSMUA_Achr2G00420_001, GSMUA_Achr2G01020_001, GSMUA_Achr2G01320_001, GSMUA_Achr2G01480_001, GSMUA_Achr2G01600_001, GSMUA_Achr2G02690_001,
GSMUA_Achr2G03470_001, GSMUA_Achr2G03500_001, GSMUA_Achr2G03510_001, GSMUA_Achr2G04070_001, GSMUA_Achr2G05650_001, GSMUA_Achr2G05810_001, GSMUA_Achr2G06740_001, GSMUA_Achr2G06870_001, GSMUA_Achr2G08020_001, GSMUA_Achr2G08520_001, GSMUA_Achr2G08810_001, GSMUA_Achr2G08950_001, GSMUA_Achr2G11090_001, GSMUA_Achr2G11130_001, GSMUA_Achr2G11800_001, GSMUA_Achr2G11810_001, GSMUA_Achr2G11830_001, GSMUA_Achr2G12320_001, GSMUA_Achr2G13270_001, GSMUA_Achr2G14420_001, GSMUA_Achr2G15440_001, GSMUA_Achr2G15450_001, GSMUA_Achr2G16370_001, GSMUA_Achr2G16950_001, GSMUA_Achr2G18920_001,
GSMUA_Achr2G19810_001, GSMUA_Achr2G21430_001, GSMUA_Achr2G22900_001, GSMUA_Achr2G23210_001, GSMUA_Achr3G00490_001, GSMUA_Achr3G00700_001, GSMUA_Achr3G02020_001, GSMUA_Achr3G03670_001, GSMUA_Achr3G04610_001, GSMUA_Achr3G05200_001, GSMUA_Achr3G05750_001, GSMUA_Achr3G05822_001, GSMUA_Achr3G05830_001, GSMUA_Achr3G08700_001, GSMUA_Achr3G08910_001, GSMUA_Achr3G08960_001, GSMUA_Achr3G09370_001, GSMUA_Achr3G09630_001, GSMUA_Achr3G09960_001, GSMUA_Achr3G10390_001, GSMUA_Achr3G10980_001, GSMUA_Achr3G11030_001, GSMUA_Achr3G11130_001, GSMUA_Achr3G11140_001, GSMUA_Achr3G11480_001,
GSMUA_Achr3G11630_001, GSMUA_Achr3G12380_001, GSMUA_Achr3G12850_001, GSMUA_Achr3G13270_001, GSMUA_Achr3G13340_001, GSMUA_Achr3G14100_001, GSMUA_Achr3G14730_001, GSMUA_Achr3G15180_001, GSMUA_Achr3G15670_001, GSMUA_Achr3G16410_001, GSMUA_Achr3G18280_001, GSMUA_Achr3G19480_001, GSMUA_Achr3G19542_001, GSMUA_Achr3G19810_001, GSMUA_Achr3G20260_001, GSMUA_Achr3G20720_001, GSMUA_Achr3G21040_001, GSMUA_Achr3G21050_001, GSMUA_Achr3G22610_001, GSMUA_Achr3G23000_001, GSMUA_Achr3G23530_001, GSMUA_Achr3G24610_001, GSMUA_Achr3G24950_001, GSMUA_Achr3G24970_001, GSMUA_Achr3G25590_001,
GSMUA_Achr3G26850_001, GSMUA_Achr3G26920_001, GSMUA_Achr3G27650_001, GSMUA_Achr3G27830_001, GSMUA_Achr3G27880_001, GSMUA_Achr3G28190_001, GSMUA_Achr3G31150_001, GSMUA_Achr3G31220_001, GSMUA_Achr3G31250_001, GSMUA_Achr3G31270_001, GSMUA_Achr3G31290_001, GSMUA_Achr4G00980_001, GSMUA_Achr4G01130_001, GSMUA_Achr4G03010_001, GSMUA_Achr4G04010_001, GSMUA_Achr4G04330_001, GSMUA_Achr4G04430_001, GSMUA_Achr4G06160_001, GSMUA_Achr4G06300_001, GSMUA_Achr4G06410_001, GSMUA_Achr4G06570_001, GSMUA_Achr4G07080_001, GSMUA_Achr4G07090_001, GSMUA_Achr4G07380_001, GSMUA_Achr4G07910_001,
GSMUA_Achr4G08670_001, GSMUA_Achr4G10040_001, GSMUA_Achr4G11170_001, GSMUA_Achr4G11220_001, GSMUA_Achr4G12130_001, GSMUA_Achr4G12300_001, GSMUA_Achr4G13220_001, GSMUA_Achr4G13910_001, GSMUA_Achr4G14010_001, GSMUA_Achr4G15450_001, GSMUA_Achr4G15880_001, GSMUA_Achr4G15890_001, GSMUA_Achr4G16570_001, GSMUA_Achr4G16990_001, GSMUA_Achr4G17020_001, GSMUA_Achr4G18800_001, GSMUA_Achr4G19100_001, GSMUA_Achr4G19120_001, GSMUA_Achr4G19200_001, GSMUA_Achr4G19210_001, GSMUA_Achr4G19490_001, GSMUA_Achr4G19630_001, GSMUA_Achr4G19790_001, GSMUA_Achr4G20380_001, GSMUA_Achr4G21540_001,
GSMUA_Achr4G21550_001, GSMUA_Achr4G21680_001, GSMUA_Achr4G23680_001, GSMUA_Achr4G24060_001, GSMUA_Achr4G24350_001, GSMUA_Achr4G25110_001, GSMUA_Achr4G25420_001, GSMUA_Achr4G25430_001, GSMUA_Achr4G25450_001, GSMUA_Achr4G25783_001, GSMUA_Achr4G26400_001, GSMUA_Achr4G26450_001, GSMUA_Achr4G26670_001, GSMUA_Achr4G27690_001, GSMUA_Achr4G27790_001, GSMUA_Achr4G28130_001, GSMUA_Achr4G30100_001, GSMUA_Achr4G30180_001, GSMUA_Achr4G30570_001, GSMUA_Achr4G30740_001, GSMUA_Achr4G30920_001, GSMUA_Achr4G32190_001, GSMUA_Achr4G32890_001, GSMUA_Achr4G33560_001, GSMUA_Achr5G01200_001,
GSMUA_Achr5G01590_001, GSMUA_Achr5G02170_001, GSMUA_Achr5G02200_001, GSMUA_Achr5G02270_001, GSMUA_Achr5G03042_001, GSMUA_Achr5G03630_001, GSMUA_Achr5G03640_001, GSMUA_Achr5G06390_001, GSMUA_Achr5G07470_001, GSMUA_Achr5G07490_001, GSMUA_Achr5G09960_001, GSMUA_Achr5G11070_001, GSMUA_Achr5G11540_001, GSMUA_Achr5G11570_001, GSMUA_Achr5G12460_001, GSMUA_Achr5G12470_001, GSMUA_Achr5G12550_001, GSMUA_Achr5G12660_001, GSMUA_Achr5G13560_001, GSMUA_Achr5G16820_001, GSMUA_Achr5G18910_001, GSMUA_Achr5G19200_001, GSMUA_Achr5G20000_001, GSMUA_Achr5G22150_001, GSMUA_Achr5G25370_001,
GSMUA_Achr5G27360_001, GSMUA_Achr5G28190_001, GSMUA_Achr5G28430_001, GSMUA_Achr5G28670_001, GSMUA_Achr5G29300_001, GSMUA_Achr5G29660_001, GSMUA_Achr6G00540_001, GSMUA_Achr6G01100_001, GSMUA_Achr6G01110_001, GSMUA_Achr6G01170_001, GSMUA_Achr6G01820_001, GSMUA_Achr6G02030_001, GSMUA_Achr6G04330_001, GSMUA_Achr6G04900_001, GSMUA_Achr6G06190_001, GSMUA_Achr6G07250_001, GSMUA_Achr6G07470_001, GSMUA_Achr6G08150_001, GSMUA_Achr6G08400_001, GSMUA_Achr6G08710_001, GSMUA_Achr6G09010_001, GSMUA_Achr6G10460_001, GSMUA_Achr6G10810_001, GSMUA_Achr6G11070_001, GSMUA_Achr6G11330_001,
GSMUA_Achr6G11340_001, GSMUA_Achr6G11610_001, GSMUA_Achr6G12050_001, GSMUA_Achr6G13260_001, GSMUA_Achr6G13750_001, GSMUA_Achr6G15370_001, GSMUA_Achr6G16120_001, GSMUA_Achr6G16310_001, GSMUA_Achr6G16412_001, GSMUA_Achr6G18060_001, GSMUA_Achr6G18070_001, GSMUA_Achr6G19100_001, GSMUA_Achr6G22580_001, GSMUA_Achr6G23200_001, GSMUA_Achr6G23930_001, GSMUA_Achr6G24920_001, GSMUA_Achr6G25230_001, GSMUA_Achr6G25740_001, GSMUA_Achr6G27000_001, GSMUA_Achr6G27220_001, GSMUA_Achr6G28190_001, GSMUA_Achr6G28240_001, GSMUA_Achr6G28310_001, GSMUA_Achr6G28410_001, GSMUA_Achr6G28650_001,
GSMUA_Achr6G28950_001, GSMUA_Achr6G29250_001, GSMUA_Achr6G29810_001, GSMUA_Achr6G29920_001, GSMUA_Achr6G30940_001, GSMUA_Achr6G31140_001, GSMUA_Achr6G31370_001, GSMUA_Achr6G31480_001, GSMUA_Achr6G31740_001, GSMUA_Achr6G31840_001, GSMUA_Achr6G32070_001, GSMUA_Achr6G32290_001, GSMUA_Achr6G32550_001, GSMUA_Achr6G32760_001, GSMUA_Achr6G33100_001, GSMUA_Achr6G33540_001, GSMUA_Achr6G33620_001, GSMUA_Achr6G33790_001, GSMUA_Achr6G34100_001, GSMUA_Achr6G34230_001, GSMUA_Achr6G34590_001, GSMUA_Achr6G35680_001, GSMUA_Achr6G35760_001, GSMUA_Achr6G35770_001, GSMUA_Achr6G35780_001,
GSMUA_Achr6G36270_001, GSMUA_Achr6G36440_001, GSMUA_Achr6G36850_001, GSMUA_Achr7G01430_001, GSMUA_Achr7G01760_001, GSMUA_Achr7G01970_001, GSMUA_Achr7G01990_001, GSMUA_Achr7G02050_001, GSMUA_Achr7G02620_001, GSMUA_Achr7G03230_001, GSMUA_Achr7G04790_001, GSMUA_Achr7G05080_001, GSMUA_Achr7G06340_001, GSMUA_Achr7G06660_001, GSMUA_Achr7G06770_001, GSMUA_Achr7G07070_001, GSMUA_Achr7G07080_001, GSMUA_Achr7G07170_001, GSMUA_Achr7G07870_001, GSMUA_Achr7G08840_001, GSMUA_Achr7G09010_001, GSMUA_Achr7G09850_001, GSMUA_Achr7G10260_001, GSMUA_Achr7G10980_001, GSMUA_Achr7G12020_001,
GSMUA_Achr7G13270_001, GSMUA_Achr7G13450_001, GSMUA_Achr7G13710_001, GSMUA_Achr7G13800_001, GSMUA_Achr7G13900_001, GSMUA_Achr7G13950_001, GSMUA_Achr7G15060_001, GSMUA_Achr7G15260_001, GSMUA_Achr7G15270_001, GSMUA_Achr7G16412_001, GSMUA_Achr7G16990_001, GSMUA_Achr7G18820_001, GSMUA_Achr7G19430_001, GSMUA_Achr7G19910_001, GSMUA_Achr7G20264_001, GSMUA_Achr7G20530_001, GSMUA_Achr7G21100_001, GSMUA_Achr7G21360_001, GSMUA_Achr7G21450_001, GSMUA_Achr7G21462_001, GSMUA_Achr7G21820_001, GSMUA_Achr7G22130_001, GSMUA_Achr7G23520_001, GSMUA_Achr7G24300_001, GSMUA_Achr7G25810_001,
GSMUA_Achr7G26480_001, GSMUA_Achr7G26482_001, GSMUA_Achr8G00920_001, GSMUA_Achr8G01030_001, GSMUA_Achr8G01200_001, GSMUA_Achr8G01250_001, GSMUA_Achr8G01300_001, GSMUA_Achr8G01880_001, GSMUA_Achr8G01890_001, GSMUA_Achr8G01940_001, GSMUA_Achr8G02020_001, GSMUA_Achr8G02830_001, GSMUA_Achr8G02880_001, GSMUA_Achr8G03150_001, GSMUA_Achr8G04260_001, GSMUA_Achr8G05220_001, GSMUA_Achr8G05670_001, GSMUA_Achr8G06330_001, GSMUA_Achr8G08090_001, GSMUA_Achr8G08190_001, GSMUA_Achr8G08390_001, GSMUA_Achr8G09120_001, GSMUA_Achr8G09900_001, GSMUA_Achr8G10660_001, GSMUA_Achr8G10850_001,
GSMUA_Achr8G12010_001, GSMUA_Achr8G12030_001, GSMUA_Achr8G12170_001, GSMUA_Achr8G13120_001, GSMUA_Achr8G13250_001, GSMUA_Achr8G14800_001, GSMUA_Achr8G16370_001, GSMUA_Achr8G16810_001, GSMUA_Achr8G17200_001, GSMUA_Achr8G17480_001, GSMUA_Achr8G18230_001, GSMUA_Achr8G18920_001, GSMUA_Achr8G20100_001, GSMUA_Achr8G20270_001, GSMUA_Achr8G21370_001, GSMUA_Achr8G21490_001, GSMUA_Achr8G22950_001, GSMUA_Achr8G23250_001, GSMUA_Achr8G23960_001, GSMUA_Achr8G24000_001, GSMUA_Achr8G24360_001, GSMUA_Achr8G24710_001, GSMUA_Achr8G25210_001, GSMUA_Achr8G25880_001, GSMUA_Achr8G26140_001,
GSMUA_Achr8G26210_001, GSMUA_Achr8G27090_001, GSMUA_Achr8G27240_001, GSMUA_Achr8G28180_001, GSMUA_Achr8G28210_001, GSMUA_Achr8G28370_001, GSMUA_Achr8G29360_001, GSMUA_Achr8G32040_001, GSMUA_Achr8G32950_001, GSMUA_Achr9G00080_001, GSMUA_Achr9G01190_001, GSMUA_Achr9G02100_001, GSMUA_Achr9G03070_001, GSMUA_Achr9G03200_001, GSMUA_Achr9G03750_001, GSMUA_Achr9G04000_001, GSMUA_Achr9G04130_001, GSMUA_Achr9G04280_001, GSMUA_Achr9G06710_001, GSMUA_Achr9G07230_001, GSMUA_Achr9G09240_001, GSMUA_Achr9G09650_001, GSMUA_Achr9G09670_001, GSMUA_Achr9G09680_001, GSMUA_Achr9G09742_001,
GSMUA_Achr9G09800_001, GSMUA_Achr9G10032_001, GSMUA_Achr9G10320_001, GSMUA_Achr9G11490_001, GSMUA_Achr9G12530_001, GSMUA_Achr9G12870_001, GSMUA_Achr9G12910_001, GSMUA_Achr9G13320_001, GSMUA_Achr9G13620_001, GSMUA_Achr9G14630_001, GSMUA_Achr9G15220_001, GSMUA_Achr9G18290_001, GSMUA_Achr9G18410_001, GSMUA_Achr9G18740_001, GSMUA_Achr9G19900_001, GSMUA_Achr9G21440_001, GSMUA_Achr9G21750_001, GSMUA_Achr9G21810_001, GSMUA_Achr9G21950_001, GSMUA_Achr9G22030_001, GSMUA_Achr9G22370_001, GSMUA_Achr9G22380_001, GSMUA_Achr9G23920_001, GSMUA_Achr9G24240_001, GSMUA_Achr9G24260_001,
GSMUA_Achr9G24390_001, GSMUA_Achr9G26050_001, GSMUA_Achr9G26150_001, GSMUA_Achr9G26570_001, GSMUA_Achr9G27390_001, GSMUA_Achr9G28540_001, GSMUA_Achr9G28930_001, GSMUA_Achr9G29190_001, GSMUA_Achr9G30240_001, GSMUA_Achr9G30870_001, GSMUA_Achr9G30880_001, GSMUA_AchrUn_randomG00710_001, GSMUA_AchrUn_randomG00760_001, GSMUA_AchrUn_randomG00950_001, GSMUA_AchrUn_randomG02230_001, GSMUA_AchrUn_randomG02940_001, GSMUA_AchrUn_randomG03550_001, GSMUA_AchrUn_randomG04980_001, GSMUA_AchrUn_randomG05250_001, GSMUA_AchrUn_randomG05632_001, GSMUA_AchrUn_randomG05650_001, GSMUA_AchrUn_randomG05990_001, GSMUA_AchrUn_randomG06070_001, GSMUA_AchrUn_randomG06760_001, GSMUA_AchrUn_randomG06990_001,
GSMUA_AchrUn_randomG07290_001, GSMUA_AchrUn_randomG09430_001, GSMUA_AchrUn_randomG10240_001, GSMUA_AchrUn_randomG10340_001, GSMUA_AchrUn_randomG10560_001, GSMUA_AchrUn_randomG12540_001, GSMUA_AchrUn_randomG13430_001, GSMUA_AchrUn_randomG13440_001, GSMUA_AchrUn_randomG13700_001, GSMUA_AchrUn_randomG14530_001, GSMUA_AchrUn_randomG14580_001, GSMUA_AchrUn_randomG14880_001, GSMUA_AchrUn_randomG15070_001, GSMUA_AchrUn_randomG15180_001, GSMUA_AchrUn_randomG17610_001, GSMUA_AchrUn_randomG17810_001, GSMUA_AchrUn_randomG18700_001, GSMUA_AchrUn_randomG19420_001, GSMUA_AchrUn_randomG20920_001, GSMUA_AchrUn_randomG22000_001, GSMUA_AchrUn_randomG23350_001, GSMUA_AchrUn_randomG24070_001, GSMUA_AchrUn_randomG24090_001, GSMUA_AchrUn_randomG24480_001, GSMUA_AchrUn_randomG24500_001,
GSMUA_AchrUn_randomG28830_001
